# Photosynthesis > photophosphorylation > photosystem I > LHC-I complex > component LHCa1

Organism: Glycine max
Source: MapMan bin assignment (MapMan store resource 533)

Genes assigned to this bin (2):
- LOC100305992 (chlorophyll a-b binding protein 6, chloroplastic-like)
- LOC100800350 (chlorophyll a-b binding protein 6A, chloroplastic)

Identifier: 1.1.4.1.1
Parent bin: Photosynthesis > photophosphorylation > photosystem I > LHC-I complex
